Phenylalanine, tyrosine and tryptophan biosynthesis - Agarivorans sediminis
KEGG pathway agz00400
Organism: Agarivorans sediminis (Prokaryotes > Bacteria > other Gammaproteobacteria > Agarivorans)
The steps and any description are KEGG's general ones. This genome's genes are matched to them by orthology.
Class: Metabolism > Amino acid metabolism

[Shikimate pathway, phosphoenolpyruvate + erythrose-4P => chorismate (module M00022, complete in this genome)]
1) Phosphoenolpyruvate + D-Erythrose 4-phosphate => 2-Dehydro-3-deoxy-D-arabino-heptonate 7-phosphate. Phosphoenolpyruvate + D-Erythrose 4-phosphate + H2O <=> 2-Dehydro-3-deoxy-D-arabino-heptonate 7-phosphate + Orthophosphate (R01826, EC 2.5.1.54). Catalysed by 3-deoxy-7-phosphoheptulonate synthase: M0C34_04875, M0C34_19070.
2) 2-Dehydro-3-deoxy-D-arabino-heptonate 7-phosphate => 3-Dehydroquinate. 2-Dehydro-3-deoxy-D-arabino-heptonate 7-phosphate <=> 3-Dehydroquinate + Orthophosphate (R03083, EC 4.2.3.4). Catalysed by 3-dehydroquinate synthase: aroB (M0C34_02440).
3) 3-Dehydroquinate <=> 3-Dehydroshikimate. 3-Dehydroquinate <=> 3-Dehydroshikimate + H2O (R03084, EC 4.2.1.10). Catalysed by 3-dehydroquinate dehydratase II: aroQ (M0C34_18090).
4) 3-Dehydroshikimate <=> Shikimate. Shikimate + NADP+ <=> 3-Dehydroshikimate + NADPH + H+ (R02413, EC 1.1.1.25). Catalysed by shikimate dehydrogenase: aroE (M0C34_19990).
5) Shikimate => Shikimate 3-phosphate. ATP + Shikimate <=> ADP + Shikimate 3-phosphate (R02412, EC 2.7.1.71). Catalysed by shikimate kinase: aroK (M0C34_02435).
6) Shikimate 3-phosphate <=> 5-O-(1-Carboxyvinyl)-3-phosphoshikimate. Phosphoenolpyruvate + Shikimate 3-phosphate <=> Orthophosphate + 5-O-(1-Carboxyvinyl)-3-phosphoshikimate (R03460, EC 2.5.1.19). Catalysed by 3-phosphoshikimate 1-carboxyvinyltransferase: aroA (M0C34_07000).
7) 5-O-(1-Carboxyvinyl)-3-phosphoshikimate => Chorismate. 5-O-(1-Carboxyvinyl)-3-phosphoshikimate <=> Chorismate + Orthophosphate (R01714, EC 4.2.3.5). Catalysed by chorismate synthase: aroC (M0C34_08120).

[Tryptophan biosynthesis, chorismate => tryptophan (module M00023, complete in this genome)]
1) Chorismate => Anthranilate. Chorismate + Ammonia <=> Anthranilate + Pyruvate + H2O (R00985, EC 4.1.3.27). Catalysed by anthranilate synthase component I: M0C34_12760; anthranilate synthase component II: M0C34_12765. Alternatively: Chorismate + L-Glutamine <=> Anthranilate + Pyruvate + L-Glutamate (R00986, EC 4.1.3.27). Catalysed by anthranilate synthase component I: M0C34_12760; anthranilate synthase component II: M0C34_12765.
2) Anthranilate <=> N-(5-Phospho-D-ribosyl)anthranilate. N-(5-Phospho-D-ribosyl)anthranilate + Diphosphate <=> Anthranilate + 5-Phospho-alpha-D-ribose 1-diphosphate (R01073, EC 2.4.2.18). Catalysed by anthranilate phosphoribosyltransferase: trpD (M0C34_12770).
3) N-(5-Phospho-D-ribosyl)anthranilate <=> 1-(2-Carboxyphenylamino)-1-deoxy-D-ribulose 5-phosphate (R03509, EC 5.3.1.24). Catalysed by indole-3-glycerol phosphate synthase / phosphoribosylanthranilate isomerase: trpCF (M0C34_12775).
4) 1-(2-Carboxyphenylamino)-1-deoxy-D-ribulose 5-phosphate <=> Indoleglycerol phosphate. 1-(2-Carboxyphenylamino)-1-deoxy-D-ribulose 5-phosphate <=> Indoleglycerol phosphate + CO2 + H2O (R03508, EC 4.1.1.48). Catalysed by indole-3-glycerol phosphate synthase / phosphoribosylanthranilate isomerase: trpCF.
5) Indoleglycerol phosphate <=> L-Tryptophan. L-Serine + Indoleglycerol phosphate <=> L-Tryptophan + D-Glyceraldehyde 3-phosphate + H2O (R02722, EC 4.2.1.20). Catalysed by tryptophan synthase alpha chain: trpA (M0C34_12785); tryptophan synthase beta chain: trpB (M0C34_12780), trpB (M0C34_20835).

[Phenylalanine biosynthesis, chorismate => phenylpyruvate => phenylalanine (module M00024, complete in this genome)]
1) Chorismate <=> Prephenate (R01715, EC 5.4.99.5). Catalysed by chorismate mutase / prephenate dehydratase: aroF (M0C34_14205); chorismate mutase / prephenate dehydrogenase: tyrA (M0C34_04880).
2) Prephenate => Phenylpyruvate. Prephenate <=> Phenylpyruvate + H2O + CO2 (R01373, EC 4.2.1.51). Catalysed by chorismate mutase / prephenate dehydratase: aroF.
3) Phenylpyruvate <=> L-Phenylalanine. L-Phenylalanine + 2-Oxoglutarate <=> Phenylpyruvate + L-Glutamate (R00694, EC 2.6.1.1, 2.6.1.57, 2.6.1.9). Catalysed by aspartate aminotransferase: M0C34_04325; histidinol-phosphate aminotransferase: hisC (M0C34_06995), hisC (M0C34_11510); aromatic-amino-acid transaminase: M0C34_09725.

[Tyrosine biosynthesis, chorismate => HPP => tyrosine (module M00025, complete in this genome)]
1) Chorismate <=> Prephenate. Reaction R01715 (aroF, tyrA), as in step 1 of module M00024.
2) Prephenate <=> 3-(4-Hydroxyphenyl)pyruvate. Prephenate + NAD+ <=> 3-(4-Hydroxyphenyl)pyruvate + CO2 + NADH + H+ (R01728, EC 1.3.1.12). Catalysed by chorismate mutase / prephenate dehydrogenase: tyrA.
3) 3-(4-Hydroxyphenyl)pyruvate <=> L-Tyrosine. L-Tyrosine + 2-Oxoglutarate <=> 3-(4-Hydroxyphenyl)pyruvate + L-Glutamate (R00734, EC 2.6.1.1, 2.6.1.57, 2.6.1.9). Catalysed by aspartate aminotransferase: M0C34_04325; histidinol-phosphate aminotransferase: hisC; aromatic-amino-acid transaminase: M0C34_09725.

[Further reactions]
- Prephenate => L-Arogenate. Oxaloacetate + L-Arogenate <=> L-Aspartate + Prephenate (R01731, EC 2.6.1.57). Catalysed by aromatic-amino-acid transaminase: M0C34_09725.
- L-Arogenate => L-Phenylalanine. L-Arogenate <=> L-Phenylalanine + H2O + CO2 (R00691, EC 4.2.1.51). Catalysed by chorismate mutase / prephenate dehydratase: aroF.
- Indoleglycerol phosphate <=> Indole. Indoleglycerol phosphate <=> Indole + D-Glyceraldehyde 3-phosphate (R02340, EC 4.2.1.20). Catalysed by tryptophan synthase alpha chain: trpA; tryptophan synthase beta chain: trpB.
- Indole => L-Tryptophan. L-Serine + Indole <=> L-Tryptophan + H2O (R00674, EC 4.2.1.20). Catalysed by tryptophan synthase alpha chain: trpA; tryptophan synthase beta chain: trpB.

[Modules complete in this genome]
- Shikimate pathway, phosphoenolpyruvate + erythrose-4P => chorismate (M00022)
- Tryptophan biosynthesis, chorismate => tryptophan (M00023)
- Phenylalanine biosynthesis, chorismate => phenylpyruvate => phenylalanine (M00024)
- Tyrosine biosynthesis, chorismate => HPP => tyrosine (M00025)
